2775496.3 (emmamglass/ProbioticsAndWomensHealth): Streptomycin biosynthesis
Organism: Mycobacterium senriense
9 reactions and 17 genes.
The model file names no subsystems; reactions are grouped by the subsystem or pathway that their identifiers have in BiGG, VMH, KEGG or MetaCyc, so a group may be only a fragment of its pathway.
The model names genes by KEGG entries, such as mmal:CKJ54_20960. These are probably homologs, not this organism's own genes.

- D-Glucose + ATP <-> D-glucose-6-phosphate + ADP + H+ in the cytosol. Hexokinase (EC 2.7.1.1, 2.7.1.2), encoded by mmal:CKJ54_20960 or xce:Xcel_2121.
- Glucose-1-phosphate + TTP <-> PPi + dTDPglucose in the cytosol. Dttp:Alpha-D-Glucose-1-Phosphate Thymidylyltransferase (EC 2.7.7.24), encoded by mid:MIP_07147 or xyl:ET495_09035.
- dTDPglucose -> H2O + dTDP-4-oxo-6-deoxy-D-glucose in the cytosol. Dtdp-Glucose 4,6-Dehydratase (EC 4.2.1.46), encoded by mpo:Mpop_4253 or hma:rrnAC2178 or mit:OCO_42970.
- dTDP-4-oxo-6-deoxy-D-glucose <-> dTDP-4-oxo-L-rhamnose in the cytosol. dTDP-4-dehydro-6-deoxy-D-glucose 3,5-epimerase (EC 5.1.3.13), encoded by lib:E4T55_12895 or mia:OCU_10210 or mchi:AN480_22460.
- NADPH + H+ + dTDP-4-oxo-L-rhamnose <-> dTDP-rhamnose + NADP in the cytosol. Dtdp-4-Dehydrorhamnose Reductase (EC 1.1.1.133), encoded by mmal:CKJ54_19505.
- 6-O-phosphonato-alpha-D-glucopyranose -> Inositol 3-phosphate in the cytosol. 1D-myo-inositol-3-phosphate lyase (isomerizing) (EC 5.5.1.4), encoded by mmal:CKJ54_00305.
- Inositol 3-phosphate + H2O -> Phosphate + L-Inositol in the cytosol. Myo-Inositol-1(Or 4)-Monophosphatase (EC 3.1.3.25), encoded by mmal:CKJ54_20825 or mmal:CKJ54_16005 or myo:OEM_29460.
- L-Inositol + NAD <-> 2-Inosose + NADH + H+ in the cytosol. myo-Inositol:NAD+ 2-oxidoreductase (EC 1.1.1.18), encoded by labr:CHH27_23785.
- Streptomycin + ATP <-> Streptomycin 6-phosphate + ADP + H+ in the cytosol. ATP:streptomycin 6-phosphotransferase (EC 2.7.1.72), encoded by fre:Franean1_3590.